# HAT1 targets

Organism: Arabidopsis thaliana
Source: PlantRegMap

Targets with a motif in open or footprinted chromatin (151):
AtSPO22, AT1G03710, PLA2-ALPHA, AT3G44850, AT5G67640, AT5G11000, HB-2, TO1, AT2G21340, AT5G58790, AT3G09990, AT1G34570, AT2G38790, TOM22-V, AGD6, AT5G41740, RPS14, CTL2, AT3G61420, AT3G16712, TET6, AT3G28310, AT1G55525, AT1G68230, GGH2,
AT3G06210, AT5G58412, GT2, SK32, AT1G53935, AT5G25770, AT2G19410, MLO3, AT5G36925, AT1G15090, RBOHD, PDLP6, PAP17, ZAT, AT1G02290, NOGC1, AT5G57970, AT5G23470, AT1G70581, AT4G31140, TCP5, AT1G69430, AT4G16190, AT1G26660, AT2G24290,
MYB17, AT3G18120, PER4, AT3G19340, AT2G19340, AT3G50751, AT1G61667, PUT1, AT2G26490, AT2G34620, HAP6, AT1G77960, AT1G48540, AT3G49000, AT1G54500, EMB3141, AT4G16060, AT1G27030, PRE1, OPR3, CLPC1, AT4G28915, AT1G02300, DFD, AT1G06840,
AT1G63010, AT2G37400, SLK2, AT1G62030, AT1G06475, GBF2, KUP5, AT5G57270, AT3G13990, AT1G02270, AT1G27200, NINJA, AT3G49770, AT3G54530, URH1, AT1G61050, AT1G65240, IRX14-L, VIP2, AT5G10750, CDKD1;1, BEH1, AT5G39800, AT5G65250, AT3G04600,
AIF1, AT1G72510, AT4G00752, AT1G48280, AtS40-3, AT3G01190, GRF1, TGG3, NF-YA9, AT3G08520, AT5G35560, RGP1, AT5G58575, AT3G53960, AT4G20390, CRK5, AT4G38060, FRUCT5, HXK1, AT4G36245, AT5G46090, 5-FCL, AT1G66480, CKL6, TPD1,
VPS28-1, AT1G35330, AT5G67220, PROPEP3, AT5G57960, VPS41, AT3G26460, RLP33, CcdA, AT4G01703, AT5G08520, AT3G61160, RPS15, GLIP2, AT4G33540, AT2G28310, AT1G05650, ACBP3, AT1G31130, AT1G24440, AT2G02960, AT2G17060, AT4G31530, PRR2, AT1G22480,
AT3G50780

Transcription factor gene: AT4G17460
